Triacylglycerol biosynthesis in Nocardioides ganghwensis

Class: Glycerolipid metabolism. Proteins placed by automatic annotation (unreviewed entries).

Member: diacylglycerol O-acyltransferase (EC 2.3.1.20). Genes: EUA07_18950 (A0A4Q2S684), EUA07_17835 (A0A4Q2S7K6), EUA07_11005 (A0A4Q2SAF1), EUA07_17830 (A0A4Q2SBJ5), EUA07_19850 (A0A4V1RLW9)
  an acyl-CoA + a 1,2-diacyl-sn-glycerol = a triacyl-sn-glycerol + CoA [RHEA:10868]
